One subsystem of KBase model GCF_001023575.1, a genome-scale metabolic model of Actinobacteria bacterium IMCC26256: 25 reactions and 18 genes.
The model file names no subsystems; reactions are grouped by the subsystem or pathway that their identifiers have in BiGG, VMH, KEGG or MetaCyc, so a group may be only a fragment of its pathway.

1. ATP:CMP phosphotransferase, EC 2.7.4.14, 2.7.4.25
   ATP + CMP + H+ <=> ADP + CDP  (cytosol)
   Genes: IMCC26256_RS05510

2. ATP:CDP phosphotransferase, EC 2.7.4.6
   ATP + CDP <=> ADP + CTP  (cytosol)
   Genes: IMCC26256_RS07500

3. UTP:ammonia ligase(ADP-forming), EC 6.3.4.2
   ATP + NH3 + UTP <=> ADP + Phosphate + CTP + 2 H+  (cytosol)
   Genes: IMCC26256_RS05450

4. 2'-Deoxyuridine 5'-triphosphate:oxydized-thioredoxin 2'-oxidoreductase, EC 1.17.4.2
   CTP + trdrd => H2O + dCTP + trdox  (cytosol)

5. ATP:dCDP phosphotransferase, EC 2.7.4.6
   ATP + dCDP <=> ADP + dCTP  (cytosol)
   Genes: IMCC26256_RS07500

6. NADPH:oxidized-thioredoxin oxidoreductase, EC 1.6.4.5, 1.8.1.9
   NADPH + H+ + trdox <=> NADP + trdrd  (cytosol)
   Genes: IMCC26256_RS11575

7. 2'-Deoxyuridine 5'-triphosphate:oxydized-thioredoxin 2'-oxidoreductase, EC 1.17.4.2
   UTP + trdrd => H2O + dUTP + trdox  (cytosol)

8. ATP:dUDP phosphotransferase, EC 2.7.4.6
   ATP + dUDP <=> ADP + dUTP  (cytosol)
   Genes: IMCC26256_RS07500

9. dUTP nucleotidohydrolase, EC 3.6.1.19, 3.6.1.23
   H2O + dUTP => PPi + 2 H+ + dUMP  (cytosol)
   Genes: IMCC26256_RS06370

10. 2'-Deoxyuridine 5'-monophosphate phosphohydrolase, EC 3.1.3.5
   H2O + dUMP => Phosphate + Deoxyuridine  (cytosol)
   Genes: IMCC26256_RS04255 and IMCC26256_RS09810

11. 5,10-methylenetetrahydrofolate,NADPH:dUMP C-methyltransferase, EC 2.1.1.148
   5-10-Methylenetetrahydrofolate + dUMP + FADH2 => FAD + H+ + Tetrahydrofolate + dTMP  (cytosol)

12. ATP:dTMP phosphotransferase, EC 2.7.4.12, 2.7.4.13, 2.7.4.9
   ATP + H+ + dTMP <=> ADP + dTDP  (cytosol)
   Genes: IMCC26256_RS01160

13. ATP:dTDP phosphotransferase, EC 2.7.4.6
   ATP + dTDP <=> ADP + TTP  (cytosol)
   Genes: IMCC26256_RS07500

14. ATP:dCMP phosphotransferase, EC 2.7.4.14, 2.7.4.25
   ATP + H+ + dCMP <=> ADP + dCDP  (cytosol)
   Genes: IMCC26256_RS05510

15. Orotidine-5'-phosphate:diphosphate phospho-alpha-D-ribosyl-transferase, EC 2.4.2.10
   PRPP + Orotate => PPi + H+ + Orotidylic acid  (cytosol)
   Genes: IMCC26256_RS11325

16. orotidine-5'-phosphate carboxy-lyase (UMP-forming), EC 4.1.1.23
   H+ + Orotidylic acid => CO2 + UMP  (cytosol)
   Genes: IMCC26256_RS05115

17. ATP:UMP phosphotransferase, EC 2.7.4.14, 2.7.4.22, 2.7.4.4
   ATP + H+ + UMP => ADP + UDP  (cytosol)

18. (S)-Dihydroorotate amidohydrolase, EC 3.5.2.3
   H2O + S-Dihydroorotate <=> H+ + N-Carbamoyl-L-aspartate  (cytosol)
   Genes: IMCC26256_RS05095

19. ITP:cytidine 5'-phosphotransferase, EC 2.7.1.48
   ITP + Cytidine <=> CMP + H+ + IDP  (cytosol)
   Genes: IMCC26256_RS05510

20. uracil hydro-lyase (adding D-ribose 5-phosphate;pseudouridine-5'-phosphate-forming), EC 3.2.-.-, 4.2.1.70
   Uracil + ribose-5-phosphate => H2O + Pseudouridine 5'-phosphate  (cytosol)
   Genes: IMCC26256_RS04030 or (IMCC26256_RS05490 and IMCC26256_RS04780)

21. UMP:diphosphate phospho-alpha-D-ribosyltransferase, EC 2.4.2.9
   Uracil + PRPP => PPi + H+ + UMP  (cytosol)
   Genes: IMCC26256_RS05085

22. hydrogen-carbonate:L-glutamine amido-ligase (ADP-forming, carbamate-phosphorylating), EC 6.3.5.5
   H2O + 2 ATP + L-Glutamine + H2CO3 => 2 ADP + Phosphate + L-Glutamate + 2 H+ + Carbamoylphosphate  (cytosol)
   Genes: IMCC26256_RS05105 and IMCC26256_RS05100

23. Carbamoyl-phosphate:L-aspartate carbamoyltransferase, EC 2.1.3.2
   L-Aspartate + Carbamoylphosphate => Phosphate + H+ + N-Carbamoyl-L-aspartate  (cytosol)
   Genes: IMCC26256_RS05090

24. ATP:UDP phosphotransferase, EC 2.7.4.6
   ATP + UDP <=> ADP + UTP  (cytosol)
   Genes: IMCC26256_RS07500

25. UTP:L-glutamine amido-ligase (ADP-forming), EC 6.3.4.2
   H2O + ATP + L-Glutamine + UTP => ADP + Phosphate + L-Glutamate + CTP + 2 H+  (cytosol)
   Genes: IMCC26256_RS05450

Subsystem: Pyrimidine metabolism